Organism: Mus musculus (translated from human by orthology)

Regulation collected from pathway and interaction resources:
- Cd86 (T-lymphocyte activation antigen CD86) activates [this gene product] [BioGRID, CellChatDB, CellPhoneDB, CellTalkDB, HINT, HPRD, ICELLNET, IntAct, KEGG, KEGG-MEDICUS, LRdb, Lit-BM-17, SPIKE, Wang, Wojtowicz2020, connectomeDB2020, iTALK; PMID 11279501, 23954143, 21530327, 23223433, 21982860, 11021528, 11162656, 12071705, 12582153, 12606712, 7513726, 7694153, 10583602, 11976720, 25241761, 22437870, 17145710, 9856951]
- Cd80 (T-lymphocyte activation antigen CD80) activates [this gene product] [BioGRID, CellChatDB, CellPhoneDB, HINT, HPRD, ICELLNET, InnateDB, IntAct, KEGG, KEGG-MEDICUS, LRdb, Lit-BM-17, NetPath, SPIKE, Wang, Wojtowicz2020, connectomeDB2020, iTALK; PMID 11279502, 23954143, 21530327, 31757674, 15610849, 20587542, 21982860, 7545666, 10583602, 21422170, 22437870, 11279501, 17145710, 17953528]
- Fyn (Tyrosine-protein kinase Fyn) inhibits (majority of sources) or activates [this gene product] [BioGRID, HPRD, HPRD-phos, Lit-BM-17, PhosphoPoint, PhosphoSite, REACH, SIGNOR, SPIKE, Wang, iPTMnet, phosphoELM; PMID 9712716, 9973379, 10842319, 9813138, 25241761, 10694513, 16713569]
- Lck (Proto-oncogene tyrosine-protein kinase LCK) inhibits (majority of sources) or activates [this gene product] [HPRD, HPRD-phos, PhosphoPoint, PhosphoSite, REACH, SIGNOR, SPIKE, Wang, iPTMnet, phosphoELM; PMID 9973379, 9712716, 10842319, 9813138, 9398332]
- Txk activates [this gene product] [HPRD, HPRD-phos, PhosphoPoint, PhosphoSite, SIGNOR, Wang, dbPTM, iPTMnet, phosphoELM; PMID 9813138, 10842319, 9973379, 9175836]
- Jak2 (Tyrosine-protein kinase JAK2) activates [this gene product] [HPRD, HPRD-phos, PhosphoNetworks, PhosphoPoint, PhosphoSite, SIGNOR, Wang, iPTMnet, phosphoELM; PMID 10842319, 9813138, 9973379]
- Icoslg (ICOS ligand) acts on [this gene product] [CellChatDB, Cellinker, ICELLNET, Wojtowicz2020, connectomeDB2020; PMID 32589946, 21530327]
- Lyn (Tyrosine-protein kinase Lyn) acts on [this gene product] [HPRD, PhosphoPoint; PMID 9712716]
- Nfia (Nuclear factor 1 A-type) acts on [this gene product] [SPIKE; PMID 18088253]
- Signalling regulators without a cited paper, each activates [this gene product]: Foxp3, Nfatc2 [Wang]; Mboat7 [KEGG]
- Signalling regulators without a cited paper, each inhibits [this gene product]: Pdcd1 [Wang]
- Foxp3 (Forkhead box protein P3) induces transcription of [this gene product] [ExTRI, HTRIdb, NTNU.Curated; PMID 17028180, 18599122, 21654845, 20554955]
- Foxo1 (Forkhead box protein O1) induces transcription of [this gene product] [ExTRI, NTNU.Curated; PMID 21167754]
- Lef1 (Lymphoid enhancer-binding factor 1) induces transcription of [this gene product] [ARACNe-GTEx, ExTRI, NTNU.Curated, TRRUST, DoRothEA confidence D; PMID 16297665]
- Msc (Musculin) induces transcription of [this gene product] [TRRUST, DoRothEA confidence D; PMID 19561533]
- Nfatc2 (Nuclear factor of activated T-cells, cytoplasmic 2) induces transcription of [this gene product] [ExTRI, HTRI, HTRIdb, DoRothEA confidence D; PMID 17785820]
- Runx1 represses transcription of [this gene product] [Pavlidis2021; PMID 17377532]
- Binding partners, no direction known: Ap2m1 [BioGRID, HINT, HPRD, InnateDB, LMPID, Lit-BM-17, MPPI, SPIKE; PMID 11583591, 9812899, 16476059, 9200449, 9256472, 16713569]; Cd247 [NetPath, SPIKE, Wang; PMID 9856951]; [this gene product] [HINT, HPRD, NetPath; PMID 11279501, 11279502, 21156796, 28484017, 28978021, 35925889, 7545666, 7807015, 9856951]; Pik3r1 [HINT, HPRD, IntAct, NetPath, SPIKE, Wang; PMID 33386150, 7807015, 9398332, 9813138]; Pik3r2 [NetPath, SPIKE, Wang; PMID 7807015, 9880255]; Ppp2r5a [HPRD, Lit-BM-17; PMID 11994459]; Stat5a [HPRD, InnateDB; PMID 16476059]

Target: Ctla4
Identifier: Q6GTR6